Propanoate metabolism in Marinobacter segnicrescens CGMCC 1 6489
Subsystem of EMBL GEMs Marinobacter segnicrescens CGMCC 1 6489, a genome-scale metabolic model of Marinobacter segnicrescens CGMCC 1 6489. It holds 3 reactions and 6 genes.
The model file names no subsystems; reactions are grouped by the subsystem or pathway that their identifiers have in BiGG, VMH, KEGG or MetaCyc, so a group may be only a fragment of its pathway.

- ATP + CoA + Propionate (n-C3:0) -> AMP + Propanoyl-CoA + Diphosphate in the cytosol. Acetyl-CoA synthase (propionate) (EC 6.2.1.17), encoded by WP_091848651.1 or WP_091848879.1 or WP_091853607.1.
- ATP + Bicarbonate + Propanoyl-CoA -> ADP + H+ + (S)-Methylmalonyl-CoA + Phosphate in the cytosol. Propionyl-CoA carboxylase (EC 6.4.1.3), encoded by WP_091848920.1 and WP_091854863.1.
- CoA + NAD+ + (S)-Methylmalonate semialdehyde -> CO2 + NADH + Propanoyl-CoA in the cytosol. (S)-Methylmalonate semialdehyde:NAD+ oxidoreductase (CoA-propanoylating) (EC 1.2.1.27), encoded by WP_091851551.1.